Cyanoamino acid metabolism in Borrelia crocidurae (strain Achema)
Subsystem of Path2Models BMID000000142080, a genome-scale metabolic model of Borrelia crocidurae (strain Achema). It holds 1 reaction and 1 gene.
The model assigns no subsystems; reactions are grouped by the KEGG pathway of their KEGG reaction, so a group may be only a fragment of its pathway. Arrows are two-way because the pipeline did not curate directions.

1. 5,10-Methylenetetrahydrofolate:glycine hydroxymethyltransferase (MNXR2619_i), EC 2.1.2.1
   (6R)-5,10-methylenetetrahydrofolate + H2O + glycine <=> L-serine + (6S)-5,6,7,8-tetrahydrofolate  (intracellular)
   Genes: Q7M_610